EMBL GEMs Clostridium magnum DSM 2767: Folate Metabolism
Organism: Clostridium magnum DSM 2767
13 reactions and 13 genes.
The model file names no subsystems; reactions are grouped by the subsystem or pathway that their identifiers have in BiGG, VMH, KEGG or MetaCyc, so a group may be only a fragment of its pathway.

- 2-Amino-4-hydroxy-6-(erythro-1,2,3-trihydroxypropyl)dihydropteridine triphosphate + 3 H2O → Dihydroneopterin + 2 H+ + 3 Phosphate in the cytosol. Alkaline phosphatase  Dihydroneopterin (EC 3.1.3.1), encoded by WP_066626565.1.
- ATP + Formate + 5,6,7,8-Tetrahydrofolate → 10-Formyltetrahydrofolate + ADP + Phosphate in the cytosol. Formate-tetrahydrofolate ligase (EC 6.3.4.3), encoded by WP_066617075.1.
- H2O + 5,10-Methenyltetrahydrofolate ⇌ 10-Formyltetrahydrofolate + H+ in the cytosol. Methenyltetrahydrofolate cyclohydrolase (EC 3.5.4.9), encoded by WP_066617077.1 or WP_066617079.1.
- Glycolaldehyde + H2O + Nicotinamide adenine dinucleotide → Glycolate + 2 H+ + Nicotinamide adenine dinucleotide - reduced in the cytosol. Glycolaldehyde dehydrogenase (EC 1.2.1.21), no gene assigned.
- Glycine + Nicotinamide adenine dinucleotide + 5,6,7,8-Tetrahydrofolate → CO2 + 5,10-Methylenetetrahydrofolate + Nicotinamide adenine dinucleotide - reduced + Ammonium in the cytosol. Glycine Cleavage System (EC 2.1.2.10), encoded by (WP_066617087.1 and WP_066617102.1 and WP_066625443.1 and WP_066625445.1 and WP_066625457.1) or (WP_066617087.1 and WP_066625443.1 and WP_066625445.1 and WP_066625448.1 and WP_066625457.1).
- 5,10-Methylenetetrahydrofolate + Nicotinamide adenine dinucleotide phosphate ⇌ 5,10-Methenyltetrahydrofolate + Nicotinamide adenine dinucleotide phosphate - reduced in the cytosol. Methylenetetrahydrofolate dehydrogenase (NADP) (EC 1.5.1.5), encoded by WP_066617079.1.
- 2 H+ + 5,10-Methylenetetrahydrofolate + Nicotinamide adenine dinucleotide - reduced → 5-Methyltetrahydrofolate + Nicotinamide adenine dinucleotide in the cytosol. 5,10-methylenetetrahydrofolate reductase (NADH) (EC 1.5.1.20), encoded by WP_066628071.1.
- H+ + 5,10-Methylenetetrahydrofolate + Nicotinamide adenine dinucleotide - reduced → 5-Methyltetrahydrofolate + Nicotinamide adenine dinucleotide in the cytosol. 5,10-methylenetetrahydrofolate reductase (NADH) (EC 1.5.1.20), encoded by WP_066628071.1.
- 2 H+ + 5,10-Methylenetetrahydrofolate + Nicotinamide adenine dinucleotide phosphate - reduced → 5-Methyltetrahydrofolate + Nicotinamide adenine dinucleotide phosphate in the cytosol. 5 10 methylenetetrahydrofolatereductase  NADPH (EC 1.5.1.20), encoded by WP_066628071.1.
- ATP + 2 Amino 4 hydroxy 6 hydroxymethyl 7 8 dihydropteridine → AMP + H+ + 2 Amino 4 hydroxy 6 hydroxymethyl 7 8 dihydropteridine diphosphate in the cytosol. 2-amino-4-hydroxy-6-hydroxymethyldihydropteridine diphosphokinase, encoded by WP_066628052.1.
- 4-Aminobenzoate + 2 Amino 4 hydroxy 6 hydroxymethyl 7 8 dihydropteridine diphosphate → Dihydropteroate + Diphosphate in the cytosol. Dihydropteroate synthase (EC 2.5.1.15), no gene assigned.
- 7,8-Dihydrofolate + Nicotinamide adenine dinucleotide phosphate ⇌ Nicotinamide adenine dinucleotide phosphate - reduced + Folate in the cytosol. Dihydrofolate reductase, encoded by WP_066621387.1.
- Nicotinamide adenine dinucleotide phosphate - reduced + Folate → 7,8-Dihydrofolate + Nicotinamide adenine dinucleotide phosphate in the cytosol. Folate reductase (EC 1.5.1.3), encoded by WP_066621387.1.